Organism: Dyadobacter jejuensis. Proteins placed by automatic annotation (unreviewed entries).

Other members. Genes: CLV98_1025 (A0A316AN73)

Pathway: trehalose biosynthesis (glycan biosynthesis) in Dyadobacter jejuensis.
